RNA biosynthesis > transcriptional regulation > transcription factor (ULT)
Helianthus annuus, MapMan bin assignment (PLAZA 5.0)

Identifier: 15.5.42
Parent bin: RNA biosynthesis > transcriptional regulation

Genes assigned to this bin (7):
HanXRQChr05g0140461, HanXRQChr05g0156361, HanXRQChr05g0156431, HanXRQChr05g0157461, HanXRQChr09g0258011, HanXRQChr10g0297091, HanXRQChr17g0542471
